One subsystem of EMBL GEMs Chryseobacterium daeguense DSM 19388, a genome-scale metabolic model of Chryseobacterium daeguense DSM 19388: 9 reactions and 17 genes.
The model file names no subsystems; reactions are grouped by the subsystem or pathway that their identifiers have in BiGG, VMH, KEGG or MetaCyc, so a group may be only a fragment of its pathway.

1. Alanyl aminopeptidase (cys-gly), EC 3.4.13.18
   Cys-Gly + H2O -> L-Cysteine + Glycine  (cytosol)
   Genes: WP_027379108.1 or WP_027379257.1 or WP_027379700.1 or WP_027381614.1

2. Cysteine Desulfhydrase, EC 4.4.1.8
   L-Cysteine + H2O -> Hydrogen sulfide + Ammonium + Pyruvate  (cytosol)
   Genes: WP_027378754.1 or WP_027379732.1 or WP_027380329.1

3. Cysteine synthase, EC 2.5.1.65
   O-Acetyl-L-serine + Hydrogen sulfide -> Acetate + L-Cysteine + H+  (cytosol)
   Genes: WP_027381508.1

4. Cysteine desulfurase
   L-Cysteine -> L-Alanine + Sulfur  (cytosol)
   Genes: WP_027379108.1

5. Sulfate adenyltransferase, EC 2.7.7.4
   ATP + GTP + H2O + Sulfate -> Adenosine 5'-phosphosulfate + GDP + Phosphate + Diphosphate  (cytosol)
   Genes: WP_027380911.1 or (WP_027378347.1 and WP_027378348.1)

6. Adenylyl-sulfate kinase, EC 2.7.1.25
   Adenosine 5'-phosphosulfate + ATP -> ADP + H+ + 3'-Phosphoadenylyl sulfate  (cytosol)
   Genes: WP_027378942.1 or (WP_027378347.1 and WP_027378348.1)

7. Phosphoadenylyl-sulfate reductase (thioredoxin), EC 1.8.4.8
   3'-Phosphoadenylyl sulfate + Reduced thioredoxin -> 2 H+ + Adenosine 3',5'-bisphosphate + Sulfite + Oxidized thioredoxin  (cytosol)
   Genes: WP_027379107.1 or WP_051289358.1

8. 3',5'-bisphosphate nucleotidase, EC 3.1.3.7
   H2O + Adenosine 3',5'-bisphosphate -> AMP + Phosphate  (cytosol)
   Genes: WP_027378622.1

9. Serine O-acetyltransferase, EC 2.3.1.30
   Acetyl-CoA + L-Serine <-> O-Acetyl-L-serine + CoA  (cytosol)
   Genes: WP_027380415.1 or WP_027381095.1

Subsystem: Cysteine Metabolism